L-homocysteine biosynthesis in Mycobacterium senuense

Class: Amino-acid biosynthesis. Proteins placed by automatic annotation (unreviewed entries).

Sub-pathway: L-homocysteine from S-adenosyl-L-homocysteine
Step 1 of 1: adenosylhomocysteinase (EC 3.13.2.1). Genes: ahcY (MSEN_03300, A0A7I9XGJ9)
  S-adenosyl-L-homocysteine + H2O = L-homocysteine + adenosine [RHEA:21708]
